Organism: Citrobacter telavivensis. Proteins placed by automatic annotation (unreviewed entries).

Member: ADP-glyceromanno-heptose 6-epimerase (EC 5.1.3.20). Genes: rfaD (GBB84_14540, A0A6L5EBQ9)
  ADP-D-glycero-beta-D-manno-heptose = ADP-L-glycero-beta-D-manno-heptose [RHEA:17577]
Member: D-glycero-beta-D-manno-heptose 1-phosphate adenylyltransferase (EC 2.7.7.70); D-glycero-beta-D-manno-heptose-7-phosphate kinase (EC 2.7.1.167). Genes: hldE (GBB84_22950, A0A6L5EGU2)
  D-glycero-beta-D-manno-heptose 1-phosphate + ATP + H(+) = ADP-D-glycero-beta-D-manno-heptose + diphosphate [RHEA:27465]
  D-glycero-beta-D-manno-heptose 7-phosphate + ATP = D-glycero-beta-D-manno-heptose 1,7-bisphosphate + ADP + H(+) [RHEA:27473]
Member: D-sedoheptulose-7-phosphate isomerase (EC 5.3.1.28). Genes: lpcA (GBB84_10950, A0A6L5E826)
  2 D-sedoheptulose 7-phosphate = D-glycero-alpha-D-manno-heptose 7-phosphate + D-glycero-beta-D-manno-heptose 7-phosphate [RHEA:27489]
Member: lipid IVA 3-deoxy-D-manno-octulosonic acid transferase (EC 2.4.99.12); (Kdo)-lipid IVA 3-deoxy-D-manno-octulosonic acid transferase (EC 2.4.99.13). Genes: GBB84_14470 (A0A6L5E9C9)
  lipid IVA (E. coli) + CMP-3-deoxy-beta-D-manno-octulosonate = alpha-Kdo-(2->6)-lipid IVA (E. coli) + CMP + H(+) [RHEA:28066]
  alpha-Kdo-(2->6)-lipid IVA (E. coli) + CMP-3-deoxy-beta-D-manno-octulosonate = alpha-Kdo-(2->4)-alpha-Kdo-(2->6)-lipid IVA (E. coli) + CMP + H(+) [RHEA:28062]
Other members. Genes: rfaP (GBB84_14485, A0A6L5E9D3)

Pathway: LPS core biosynthesis (bacterial outer membrane biogenesis) in Citrobacter telavivensis.
